# Protein homeostasis > ubiquitin-proteasome system > membrane-associated protein degradation > ER-associated protein degradation (ERAD) > delivery to proteasome > ubiquitin shuttling factor (RAD23)

Organism: Oryza sativa ssp. indica
Source: MapMan bin assignment (PLAZA 5.0)

Genes assigned to this bin (4):
- OsR498G0203089100.01
- OsR498G0612055700.01
- OsR498G0816133900.01
- OsR498G0917421300.01

Identifier: 19.2.4.2.4.1
Parent bin: Protein homeostasis > ubiquitin-proteasome system > membrane-associated protein degradation > ER-associated protein degradation (ERAD) > delivery to proteasome
